# A6HYX7
Organism: Rattus norvegicus (translated from human by orthology)
Identifier: A6HYX7

Regulation collected from pathway and interaction resources:
A0A0G2JSI8 regulates transcription of A6HYX7 [HTRIdb; PMID 20610535]